Glycine biosynthesis in Nocardiopsis alborubida

Class: Amino-acid biosynthesis. Proteins placed by automatic annotation (unreviewed entries).

Sub-pathway: glycine from L-serine
Step 1 of 1: glycine hydroxymethyltransferase (EC 2.1.2.1). Genes: glyA (HGB44_25995, A0A7X6RT76)
  (6R)-5,10-methylene-5,6,7,8-tetrahydrofolate + glycine + H2O = (6S)-5,6,7,8-tetrahydrofolate + L-serine [RHEA:15481]
